Arginine and proline metabolism - Acinetobacter schindleri
KEGG pathway asj00330
Organism: Acinetobacter schindleri (Prokaryotes > Bacteria > other Gammaproteobacteria > Acinetobacter)
The steps and any description are KEGG's general ones. This genome's genes are matched to them by orthology.
Only part of this genome's gene assignments is listed here.
Class: Metabolism > Amino acid metabolism

## Proline biosynthesis, glutamate => proline (module M00015, complete in this genome)
1) L-Glutamate => L-Glutamyl 5-phosphate. ATP + L-Glutamate <=> ADP + L-Glutamyl 5-phosphate (R00239, EC 2.7.2.11). Catalysed by glutamate 5-kinase: proB (AsACE_CH00991).
2) L-Glutamyl 5-phosphate => L-Glutamate 5-semialdehyde. L-Glutamate 5-semialdehyde + Orthophosphate + NADP+ <=> L-Glutamyl 5-phosphate + NADPH + H+ (R03313, EC 1.2.1.41). Catalysed by glutamate-5-semialdehyde dehydrogenase: proA (AsACE_CH00445).
3) L-Glutamate 5-semialdehyde <=> (S)-1-Pyrroline-5-carboxylate. L-Glutamate 5-semialdehyde <=> (S)-1-Pyrroline-5-carboxylate + H2O (R03314). Non-enzymatic.
4) (S)-1-Pyrroline-5-carboxylate <=> L-Proline. L-Proline + NADP+ <=> (S)-1-Pyrroline-5-carboxylate + NADPH + H+ (R01251, EC 1.5.1.2). Catalysed by pyrroline-5-carboxylate reductase: proC (AsACE_CH00582).

## Proline degradation, proline => glutamate (module M00970, complete in this genome)
1) L-Proline => (S)-1-Pyrroline-5-carboxylate. L-Proline + Quinone <=> (S)-1-Pyrroline-5-carboxylate + Hydroquinone (R01253, EC 1.5.5.2). Catalysed by RHH-type transcriptional regulator, proline utilization regulon repressor / proline dehydrogenase / delta 1-pyrroline-5-carboxylate dehydrogenase: putA (AsACE_CH01244).
2) (S)-1-Pyrroline-5-carboxylate <=> L-Glutamate 5-semialdehyde. L-Glutamate 5-semialdehyde <=> (S)-1-Pyrroline-5-carboxylate + H2O (R03314). Non-enzymatic.
3) L-Glutamate 5-semialdehyde => L-Glutamate. L-Glutamate 5-semialdehyde + NADP+ + H2O <=> L-Glutamate + NADPH + H+ (R13148, EC 1.2.1.88). Catalysed by RHH-type transcriptional regulator, proline utilization regulon repressor / proline dehydrogenase / delta 1-pyrroline-5-carboxylate dehydrogenase: putA.

## Further reactions
* N4-Acetylaminobutanal => 4-Acetamidobutanoate. N4-Acetylaminobutanal + NAD+ + H2O <=> 4-Acetamidobutanoate + NADH + H+ (R05050, EC 1.2.1.3). Catalysed by aldehyde dehydrogenase (NAD+): AsACE_CH01698.
* (S)-1-Pyrroline-5-carboxylate <=> L-Proline. L-Proline + NAD+ <=> (S)-1-Pyrroline-5-carboxylate + NADH + H+ (R01248, EC 1.5.1.2). Catalysed by pyrroline-5-carboxylate reductase: proC.
* 4-Guanidinobutanamide => 4-Guanidinobutanoate. 4-Guanidinobutanamide + H2O <=> 4-Guanidinobutanoate + Ammonia (R03180, EC 3.5.1.4). Catalysed by amidase: amiE (AsACE_CH00092).
* 4-Aminobutyraldehyde => 4-Aminobutanoate. 4-Aminobutyraldehyde + NADP+ + H2O <=> 4-Aminobutanoate + NADPH + H+ (R01986, EC 1.2.1.3). Catalysed by aldehyde dehydrogenase (NAD+): AsACE_CH01698.
* 4-Aminobutyraldehyde => 4-Aminobutanoate. 4-Aminobutyraldehyde + NAD+ + H2O <=> 4-Aminobutanoate + NADH + H+ (R02549, EC 1.2.1.3). Catalysed by aldehyde dehydrogenase (NAD+): AsACE_CH01698.
* L-Glutamate 5-semialdehyde => L-Glutamate. L-Glutamate 5-semialdehyde + NAD+ + H2O <=> L-Glutamate + NADH + H+ (R00245, EC 1.2.1.88). Catalysed by RHH-type transcriptional regulator, proline utilization regulon repressor / proline dehydrogenase / delta 1-pyrroline-5-carboxylate dehydrogenase: putA.
* (S)-1-Pyrroline-5-carboxylate => L-Glutamate. (S)-1-Pyrroline-5-carboxylate + NAD+ + 2 H2O <=> L-Glutamate + NADH + H+ (R00707, EC 1.2.1.88). Catalysed by RHH-type transcriptional regulator, proline utilization regulon repressor / proline dehydrogenase / delta 1-pyrroline-5-carboxylate dehydrogenase: putA.
* L-1-Pyrroline-3-hydroxy-5-carboxylate => Hydroxyproline. Hydroxyproline + NAD+ <=> L-1-Pyrroline-3-hydroxy-5-carboxylate + NADH + H+ (R03291, EC 1.5.1.2). Catalysed by pyrroline-5-carboxylate reductase: proC.
* L-1-Pyrroline-3-hydroxy-5-carboxylate => Hydroxyproline. Hydroxyproline + NADP+ <=> L-1-Pyrroline-3-hydroxy-5-carboxylate + NADPH + H+ (R03293, EC 1.5.1.2). Catalysed by pyrroline-5-carboxylate reductase: proC.
* L-4-Hydroxyglutamate semialdehyde => L-erythro-4-Hydroxyglutamate. L-erythro-4-Hydroxyglutamate + NADH + H+ <=> L-4-Hydroxyglutamate semialdehyde + NAD+ + H2O (R05051, EC 1.2.1.88). Catalysed by RHH-type transcriptional regulator, proline utilization regulon repressor / proline dehydrogenase / delta 1-pyrroline-5-carboxylate dehydrogenase: putA.
* L-erythro-4-Hydroxyglutamate => (4R)-4-Hydroxy-2-oxoglutarate. L-erythro-4-Hydroxyglutamate + 2-Oxoglutarate <=> (4R)-4-Hydroxy-2-oxoglutarate + L-Glutamate (R05052, EC 2.6.1.1). Catalysed by aspartate aminotransferase: aatA (AsACE_CH01889).
* L-1-Pyrroline-3-hydroxy-5-carboxylate => L-erythro-4-Hydroxyglutamate. L-1-Pyrroline-3-hydroxy-5-carboxylate + NAD+ + 2 H2O <=> L-erythro-4-Hydroxyglutamate + NADH + H+ (R04444, EC 1.2.1.88). Catalysed by RHH-type transcriptional regulator, proline utilization regulon repressor / proline dehydrogenase / delta 1-pyrroline-5-carboxylate dehydrogenase: putA.
* L-1-Pyrroline-3-hydroxy-5-carboxylate => L-erythro-4-Hydroxyglutamate. L-1-Pyrroline-3-hydroxy-5-carboxylate + NADP+ + 2 H2O <=> L-erythro-4-Hydroxyglutamate + NADPH + H+ (R04445, EC 1.2.1.88). Catalysed by RHH-type transcriptional regulator, proline utilization regulon repressor / proline dehydrogenase / delta 1-pyrroline-5-carboxylate dehydrogenase: putA.

## Modules complete in this genome
* Proline biosynthesis, glutamate => proline (M00015)
* Proline degradation, proline => glutamate (M00970)
